Pathway: Phenylalanine, tyrosine and tryptophan biosynthesis - Pseudomonas fitomaticsae
KEGG pathway pfit00400
Organism: Pseudomonas fitomaticsae (Prokaryotes > Bacteria > other Gammaproteobacteria > Pseudomonas)
Derived from the reference map by orthology, which does not show that the pathway is active here.
Class: Metabolism > Amino acid metabolism

## Shikimate pathway, phosphoenolpyruvate + erythrose-4P => chorismate (module M00022, complete in this genome)
1) Phosphoenolpyruvate + D-Erythrose 4-phosphate => 2-Dehydro-3-deoxy-D-arabino-heptonate 7-phosphate. Phosphoenolpyruvate + D-Erythrose 4-phosphate + H2O <=> 2-Dehydro-3-deoxy-D-arabino-heptonate 7-phosphate + Orthophosphate (R01826, EC 2.5.1.54). Catalysed by 3-deoxy-7-phosphoheptulonate synthase: KJY40_16050, KJY40_20660, KJY40_20755.
2) 2-Dehydro-3-deoxy-D-arabino-heptonate 7-phosphate => 3-Dehydroquinate. 2-Dehydro-3-deoxy-D-arabino-heptonate 7-phosphate <=> 3-Dehydroquinate + Orthophosphate (R03083, EC 4.2.3.4). Catalysed by 3-dehydroquinate synthase: aroB (KJY40_03025).
3) 3-Dehydroquinate <=> 3-Dehydroshikimate. 3-Dehydroquinate <=> 3-Dehydroshikimate + H2O (R03084, EC 4.2.1.10). Catalysed by 3-dehydroquinate dehydratase II: aroQ (KJY40_04180), aroQ (KJY40_26265).
4) 3-Dehydroshikimate <=> Shikimate. Shikimate + NADP+ <=> 3-Dehydroshikimate + NADPH + H+ (R02413, EC 1.1.1.25). Catalysed by shikimate dehydrogenase: aroE (KJY40_01105), KJY40_19175.
5) Shikimate => Shikimate 3-phosphate. ATP + Shikimate <=> ADP + Shikimate 3-phosphate (R02412, EC 2.7.1.71). Catalysed by shikimate kinase: aroK (KJY40_03020).
6) Shikimate 3-phosphate <=> 5-O-(1-Carboxyvinyl)-3-phosphoshikimate. Phosphoenolpyruvate + Shikimate 3-phosphate <=> Orthophosphate + 5-O-(1-Carboxyvinyl)-3-phosphoshikimate (R03460, EC 2.5.1.19). Catalysed by cyclohexadieny/prephenate dehydrogenase / 3-phosphoshikimate 1-carboxyvinyltransferase: KJY40_21025.
7) 5-O-(1-Carboxyvinyl)-3-phosphoshikimate => Chorismate. 5-O-(1-Carboxyvinyl)-3-phosphoshikimate <=> Chorismate + Orthophosphate (R01714, EC 4.2.3.5). Catalysed by chorismate synthase: aroC (KJY40_09960).

## Tryptophan biosynthesis, chorismate => tryptophan (module M00023, complete in this genome)
1) Chorismate => Anthranilate. Chorismate + Ammonia <=> Anthranilate + Pyruvate + H2O (R00985, EC 4.1.3.27). Catalysed by anthranilate synthase component I: KJY40_27435; anthranilate synthase component II: KJY40_27425. Alternatively: Chorismate + L-Glutamine <=> Anthranilate + Pyruvate + L-Glutamate (R00986, EC 4.1.3.27). Catalysed by anthranilate synthase component I: KJY40_27435; anthranilate synthase component II: KJY40_27425.
2) Anthranilate <=> N-(5-Phospho-D-ribosyl)anthranilate. N-(5-Phospho-D-ribosyl)anthranilate + Diphosphate <=> Anthranilate + 5-Phospho-alpha-D-ribose 1-diphosphate (R01073, EC 2.4.2.18). Catalysed by anthranilate phosphoribosyltransferase: trpD (KJY40_27420).
3) N-(5-Phospho-D-ribosyl)anthranilate <=> 1-(2-Carboxyphenylamino)-1-deoxy-D-ribulose 5-phosphate (R03509, EC 5.3.1.24). Catalysed by phosphoribosylanthranilate isomerase: KJY40_10885.
4) 1-(2-Carboxyphenylamino)-1-deoxy-D-ribulose 5-phosphate <=> Indoleglycerol phosphate. 1-(2-Carboxyphenylamino)-1-deoxy-D-ribulose 5-phosphate <=> Indoleglycerol phosphate + CO2 + H2O (R03508, EC 4.1.1.48). Catalysed by indole-3-glycerol phosphate synthase: trpC (KJY40_27415).
5) Indoleglycerol phosphate <=> L-Tryptophan. L-Serine + Indoleglycerol phosphate <=> L-Tryptophan + D-Glyceraldehyde 3-phosphate + H2O (R02722, EC 4.2.1.20). Catalysed by tryptophan synthase alpha chain: trpA (KJY40_01490); tryptophan synthase beta chain: trpB (KJY40_01485).

## Phenylalanine biosynthesis, chorismate => phenylpyruvate => phenylalanine (module M00024, complete in this genome)
1) Chorismate <=> Prephenate (R01715, EC 5.4.99.5). Catalysed by chorismate mutase: KJY40_18305; chorismate mutase / prephenate dehydratase: pheA (KJY40_21035).
2) Prephenate => Phenylpyruvate. Prephenate <=> Phenylpyruvate + H2O + CO2 (R01373, EC 4.2.1.51, 4.2.1.91). Catalysed by cyclohexadienyl dehydratase: KJY40_19670; chorismate mutase / prephenate dehydratase: pheA.
3) Phenylpyruvate <=> L-Phenylalanine. L-Phenylalanine + 2-Oxoglutarate <=> Phenylpyruvate + L-Glutamate (R00694, EC 2.6.1.1, 2.6.1.57, 2.6.1.9). Catalysed by aspartate aminotransferase: KJY40_08840; histidinol-phosphate aminotransferase: KJY40_05510, KJY40_21030; aromatic-amino-acid transaminase: KJY40_10750.

## Tyrosine biosynthesis, chorismate => arogenate => tyrosine (module M00040, complete in this genome)
1) Chorismate <=> Prephenate. Reaction R01715 (KJY40_18305, pheA), as in step 1 of module M00024.
2) Prephenate => L-Arogenate. Oxaloacetate + L-Arogenate <=> L-Aspartate + Prephenate (R01731, EC 2.6.1.57). Catalysed by aromatic-amino-acid transaminase: KJY40_10750.
3) L-Arogenate => L-Tyrosine. L-Arogenate + NAD+ <=> L-Tyrosine + CO2 + NADH + H+ (R00732, EC 1.3.1.43). Catalysed by cyclohexadieny/prephenate dehydrogenase / 3-phosphoshikimate 1-carboxyvinyltransferase: KJY40_21025.

## Tyrosine biosynthesis, chorismate => HPP => tyrosine (module M00025, partly present)
1) Chorismate <=> Prephenate. Reaction R01715 (KJY40_18305, pheA), as in step 1 of module M00024.
2) Prephenate <=> 3-(4-Hydroxyphenyl)pyruvate. Prephenate + NAD+ <=> 3-(4-Hydroxyphenyl)pyruvate + CO2 + NADH + H+ (R01728, EC 1.3.1.12). Catalysed by cyclohexadieny/prephenate dehydrogenase / 3-phosphoshikimate 1-carboxyvinyltransferase: KJY40_21025.
3) 3-(4-Hydroxyphenyl)pyruvate <=> L-Tyrosine. L-Tyrosine + 2-Oxoglutarate <=> 3-(4-Hydroxyphenyl)pyruvate + L-Glutamate (R00734, EC 2.6.1.1, 2.6.1.57, 2.6.1.9). Catalysed by aspartate aminotransferase: KJY40_08840; histidinol-phosphate aminotransferase: KJY40_05510, KJY40_21030; aromatic-amino-acid transaminase: KJY40_10750.

## Further reactions
L-Arogenate => L-Phenylalanine. L-Arogenate <=> L-Phenylalanine + H2O + CO2 (R00691, EC 4.2.1.51, 4.2.1.91). Catalysed by cyclohexadienyl dehydratase: KJY40_19670; chorismate mutase / prephenate dehydratase: pheA.
3-Dehydroshikimate => 3,4-Dihydroxybenzoate. 3-Dehydroshikimate <=> 3,4-Dihydroxybenzoate + H2O (R01627, EC 4.2.1.118). Catalysed by 3-dehydroshikimate dehydratase: KJY40_26280.
Shikimate <=> 3-Dehydroshikimate. Shikimate + PQQ <=> 3-Dehydroshikimate + PQQH2 (R02415, EC 1.1.5.8). Catalysed by quinate dehydrogenase (quinone): KJY40_15260.
Shikimate <=> 3-Dehydroshikimate. Shikimate + NAD+ <=> 3-Dehydroshikimate + NADH + H+ (R06847, EC 1.1.1.24). Catalysed by quinate/shikimate dehydrogenase (NAD+): KJY40_26270.
Indoleglycerol phosphate <=> Indole. Indoleglycerol phosphate <=> Indole + D-Glyceraldehyde 3-phosphate (R02340, EC 4.2.1.20). Catalysed by tryptophan synthase alpha chain: trpA; tryptophan synthase beta chain: trpB.
Indole => L-Tryptophan. L-Serine + Indole <=> L-Tryptophan + H2O (R00674, EC 4.2.1.20). Catalysed by tryptophan synthase alpha chain: trpA; tryptophan synthase beta chain: trpB.
L-Phenylalanine => L-Tyrosine. Tetrahydrobiopterin + L-Phenylalanine + Oxygen <=> Dihydrobiopterin + L-Tyrosine + H2O (R01795, EC 1.14.16.1). Catalysed by phenylalanine-4-hydroxylase: KJY40_08850.
Quinate <=> 3-Dehydroquinate. Quinate + NAD+ <=> 3-Dehydroquinate + NADH + H+ (R01872, EC 1.1.1.24). Catalysed by quinate/shikimate dehydrogenase (NAD+): KJY40_26270.
Quinate <=> 3-Dehydroquinate. Quinate + PQQ <=> PQQH2 + 3-Dehydroquinate (R01873, EC 1.1.5.8). Catalysed by quinate dehydrogenase (quinone): KJY40_15260.

## Modules complete in this genome
Shikimate pathway, phosphoenolpyruvate + erythrose-4P => chorismate (M00022)
Tryptophan biosynthesis, chorismate => tryptophan (M00023)
Phenylalanine biosynthesis, chorismate => phenylpyruvate => phenylalanine (M00024)
Tyrosine biosynthesis, chorismate => arogenate => tyrosine (M00040)
